(1,4)-β-D-xylan degradation

Organism: Cicer arietinum ICC4958
Source: Carietinum_icc4958Cyc enzyme list, placed on PMN pathways by enzyme name (computationally predicted pathway/genome database)

Steps:
1. a (1→4)-β-D-xylan + n H2O => n (1->4)-β-D-xylan oligosaccharide (EC 3.2.1.8; 3.2.1.8-RXN)
   enzyme: endo-1,4-beta-xylanase, encoded by Ca_14824, Ca_09455, Ca_04062, Ca_11839, Ca_11840
2. a (1->4)-β-D-xylan oligosaccharide + n H2O => n β-D-xylopyranose (EC 3.2.1.37; 3.2.1.37-RXN)
   no enzyme is linked to this step in the database

Genes (5): Ca_14824, Ca_09455, Ca_04062, Ca_11839, Ca_11840

Identifier: PWY-6717
Pathway class: Glycan Degradation; Xylan Degradation
Evidence in the reference record: computational

Summary (from the reference record of this pathway):
Xylan is found in the cell walls of plants and some green and red algae, and is the major constituent of hemicellulose. By far the more common type of xylan is a (1→4)-β-D-xylan, a linear polymer of β-D-xylopyranose residues linked by (1→4) glycosidic bonds. This polysaccharide backbone is often decorated by additional sugars, forming complex polymers such as arabinoxylan and glucuronoxylan. Arabinoxylans have been identified in wheat, rye, barley, oat, rice, sorghum, as well as in some other plants: pangola grass, bamboo shoots and rye grass. Glucuronoxylans and glucuronoarabinoxylans are located mainly in the secondary wall and function as an adhesive by forming covalent and non-covalent bonds with lignin, cellulose and other polymers essential to the integrity of the cell wall. Angiosperm (hardwood) glucuronoxylans also have a high rate of substitution (70–80%) by acetyl groups, at position 2 and/or 3 of the β-D-xylopyranosyl The degradation of cell wall is immensely important in industrial production as a supplement in animal feed, food and beverages, textiles, bleaching and production of biofuels. The main enzymes involved in xylan degradation are the xylanases. These enzymes are produced mainly by microorganisms that break down plant cell walls, but are also present in marine algae, protozoans, crustaceans, insects, snails and seeds of land plants [PMID 9118232]. The principle source of xylanases for the industry are filamentous fungi, since they secrete these enzymes into the medium and their xylanase levels are very high [PMID 15944805]. In recent years there has been a focus on xylanases from extremophiles that can withstand high temperatures and extreme pH found during industrial processes [PMID 21120468]. Due to the complex structure of xylan polymers, degradation requires a number of different types of enzymes working in tandem. These include endoxylanases (EC 3.2.1.8, endo-1,4-β-xylanase; EC 3.2.1.136, glucuronoarabinoxylan endo-1,4-β-xylanase), β-xylosidases (EC 3.2.1.156, oligosaccharide reducing-end xylanase; EC 3.2.1.37, xylan 1,4-β-xylosidase), ferulate esterases (EC 3.1.1.73), acetylxylan esterases (EC 3.1.1.72), α-glucuronidases (EC 3.2.1.139), arabinases (EC 3.2.1.99 and arabinofuranosidases (EC 3.2.1.55).
